UDP-alpha-D-xylose biosynthesis in Sphingomonas chungangi

Class: Nucleotide-sugar biosynthesis. Proteins placed by automatic annotation (unreviewed entries).

Other members. Genes: HZF05_20215 (A0A838LB26)
